Transferases: transferring nitrogenous groups (EC 2.6) in the metabolic network rhea_MYCTU of Mycobacterium tuberculosis (strain ATCC 25618 / H37Rv)

- phosphoserine transaminase: 2-oxoglutarate + 4-(phosphooxy)-L-threonine <=> (R)-3-hydroxy-2-oxo-4-phosphooxybutanoate + L-glutamate [generic compartment 1]. Genes: serC. EC 2.6.1.52
- succinyldiaminopimelate transaminase: 2-oxoglutarate + N-succinyl-(2S,6S)-2,6-diaminopimelate <=> (S)-2-succinylamino-6-oxoheptanedioate + L-glutamate [generic compartment 1]. Genes: dapC. EC 2.6.1.17
- valine--pyruvate transaminase: L-alanine + 3-methyl-2-oxobutanoate <=> L-valine + pyruvate [generic compartment 1]. Genes: aspB. EC 2.6.1.66
- 2-oxoglutarate + L-phenylalanine <=> 3-phenylpyruvate + L-glutamate [generic compartment 1]. Genes: hisC2. EC 2.6.1.1, 2.6.1.42, 2.6.1.57, 2.6.1.9
- (S)-3-amino-2-methylpropionate transaminase: (S)-3-amino-2-methylpropanoate + 2-oxoglutarate <=> 2-methyl-3-oxopropanoate + L-glutamate [generic compartment 1]. Genes: gabT. EC 2.6.1.22
- aromatic-amino-acid transaminase: 2-oxoglutarate + an aromatic L-alpha-amino acid <=> a 2-oxo acid + L-glutamate [generic compartment 1]. Genes: hisC2. EC 2.6.1.57
- glutamine--fructose-6-phosphate transaminase (isomerizing): beta-D-fructose 6-phosphate + L-glutamine <=> alpha-D-glucosamine 6-phosphate + L-glutamate [generic compartment 1]. Genes: glmS. EC 2.6.1.16
- L-lysine 6-transaminase: (S)-2-amino-6-oxohexanoate + L-glutamate <=> L-lysine + 2-oxoglutarate [generic compartment 1]. Genes: lat. EC 2.6.1.36
- adenosylmethionine--8-amino-7-oxononanoate transaminase: (7R,8S)-7,8-diammoniononanoate + S-adenosyl-4-methylsulfanyl-2-oxobutanoate <=> S-adenosyl-L-methionine + (8S)-8-amino-7-oxononanoate [generic compartment 1]. Genes: bioA. EC 2.6.1.62
- phosphoserine transaminase: O-phospho-L-serine + 2-oxoglutarate <=> 3-phosphooxypyruvate + L-glutamate [generic compartment 1]. Genes: serC. EC 2.6.1.52
- branched-chain-amino-acid transaminase: (S)-3-methyl-2-oxopentanoate + L-glutamate <=> L-isoleucine + 2-oxoglutarate [generic compartment 1]. Genes: ilvE. EC 2.6.1.42
- aspartate transaminase: L-aspartate + 2-oxoglutarate <=> oxaloacetate + L-glutamate [generic compartment 1]. Genes: Rv3722c. EC 2.6.1.1
- branched-chain-amino-acid transaminase: L-leucine + 2-oxoglutarate <=> 4-methyl-2-oxopentanoate + L-glutamate [generic compartment 1]. Genes: ilvE. EC 2.6.1.42
- 4-aminobutyrate--2-oxoglutarate transaminase: 2-oxoglutarate + 4-aminobutanoate <=> succinate semialdehyde + L-glutamate [generic compartment 1]. Genes: gabT. EC 2.6.1.19
- acetylornithine transaminase: N-acetyl-L-glutamate 5-semialdehyde + L-glutamate <=> 2-oxoglutarate + N(2)-acetyl-L-ornithine [generic compartment 1]. Genes: argD. EC 2.6.1.11
- D-amino-acid transaminase: D-alanine + 2-oxoglutarate <=> pyruvate + D-glutamate [generic compartment 1]. Genes: Rv0812. EC 2.6.1.21
- alanine transaminase: L-alanine + 2-oxoglutarate <=> pyruvate + L-glutamate [generic compartment 1]. Genes: aspC. EC 2.6.1.2
- histidinol-phosphate transaminase: 2-oxoglutarate + L-histidinol phosphate <=> 3-(imidazol-4-yl)-2-oxopropyl phosphate + L-glutamate [generic compartment 1]. Genes: hisC1 or HSPAT_MYCTU. EC 2.6.1.9
- branched-chain-amino-acid transaminase: L-valine + 2-oxoglutarate <=> 3-methyl-2-oxobutanoate + L-glutamate [generic compartment 1]. Genes: ilvE. EC 2.6.1.42
